Organism: Listeria kieliensis. Proteins placed by automatic annotation (unreviewed entries).

Sub-pathway: formate from pyruvate
Step 1 of 1: formate C-acetyltransferase (EC 2.3.1.54). Genes: UR08_08545 (A0A3D8TQN0)
  formate + acetyl-CoA = pyruvate + CoA [RHEA:11844]

Pathway: pyruvate fermentation (fermentation) in Listeria kieliensis.
